Selenocompound metabolism - Drosophila pseudoobscura
KEGG pathway dpo00450
Organism: Drosophila pseudoobscura (Eukaryotes > Animals > Insects > Diptera)
Derived from the reference map by orthology, which does not show that the pathway is active here.
Class: Metabolism > Metabolism of other amino acids

[Reactions]
  Hydrogen selenide => Selenophosphoric acid. ATP + Hydrogen selenide + H2O <=> AMP + Selenophosphoric acid + Orthophosphate (R03595, EC 2.7.9.3). Catalysed by selenide, water dikinase: Sps2 (13036553), Sps1 (4805487), 6900318, 6901817, 6902435, 6903198.
  O-Phosphoseryl-tRNA(Sec) + Selenophosphoric acid => L-Selenocysteinyl-tRNA(Sec). O-Phosphoseryl-tRNA(Sec) + Selenophosphoric acid + H2O <=> L-Selenocysteinyl-tRNA(Sec) + 2 Orthophosphate (R08224, EC 2.9.1.2). Catalysed by O-phospho-L-seryl-tRNASec:L-selenocysteinyl-tRNA synthase: SecS (6897434).
  Selenate => Adenylyl selenate. ATP + Selenate <=> Diphosphate + Adenylyl selenate (R04929, EC 2.7.7.4). Catalysed by 3'-phosphoadenosine 5'-phosphosulfate synthase: Papss (4813425).
  Se-Methyl-L-selenocysteine => Methaneselenol. Se-Methyl-L-selenocysteine + H2O <=> Pyruvate + Ammonia + Methaneselenol (R09366, EC 4.4.1.1, 4.4.1.13). Catalysed by kynurenine---oxoglutarate transaminase / cysteine-S-conjugate beta-lyase / glutamine---phenylpyruvate transaminase: Kyat (4802800); cystathionine gamma-lyase: Cth (6899855).
  Se-Methyl-L-selenocysteine => Methylselenopyruvate. Se-Methyl-L-selenocysteine + 4-Methylthio-2-oxobutanoic acid <=> Methylselenopyruvate + L-Methionine (R09373, EC 2.6.1.-). Catalysed by kynurenine---oxoglutarate transaminase / cysteine-S-conjugate beta-lyase / glutamine---phenylpyruvate transaminase: Kyat.
  L-Selenocystathionine => Selenohomocysteine. L-Selenocystathionine + H2O <=> Selenohomocysteine + Ammonia + Pyruvate (R04941, EC 4.4.1.13). Catalysed by kynurenine---oxoglutarate transaminase / cysteine-S-conjugate beta-lyase / glutamine---phenylpyruvate transaminase: Kyat.
  L-Selenomethionine => Methaneselenol. L-Selenomethionine + H2O <=> Methaneselenol + Ammonia + 2-Oxobutanoate (R04770, EC 4.4.1.1). Catalysed by cystathionine gamma-lyase: Cth.
  L-Selenomethionine => Selenomethionyl-tRNA(Met). ATP + L-Selenomethionine + tRNA(Met) <=> AMP + Diphosphate + Selenomethionyl-tRNA(Met) (R04773, EC 6.1.1.10). Catalysed by methionyl-tRNA synthetase: MetRS-m (4801616), MetRS (4803628).
  Selenite => Hydrogen selenide. Hydrogen selenide + 3 NADP+ + 3 H2O <=> Selenite + 3 NADPH + 5 H+ (R03596, EC 1.8.1.9). Catalysed by thioredoxin reductase (NADPH): Trxr2 (4812191), Trxr1 (4814288).
  L-Seryl-tRNA(Sec) => O-Phosphoseryl-tRNA(Sec). L-Seryl-tRNA(Sec) + ATP <=> O-Phosphoseryl-tRNA(Sec) + ADP (R08223, EC 2.7.1.164). Catalysed by O-phosphoseryl-tRNA(Sec) kinase: Pstk (6902132).
  Methylselenic acid => Methaneselenol. 2 NADPH + 2 H+ + Methylselenic acid <=> 2 NADP+ + 2 H2O + Methaneselenol (R09372, EC 1.8.1.9). Catalysed by thioredoxin reductase (NADPH): Trxr2, Trxr1.

[Compounds on the reference map, across all species]
Protein; L-Alanine; Hydrogen selenide; Dimethyl selenide; Selenophosphoric acid; L-Selenomethionine; Selenomethionyl-tRNA(Met); Selenite; Adenylyl selenate; L-Selenocysteine; Se-Methyl-L-selenocysteine; Se-Methylselenomethionine; gamma-Glutamyl-Se-methylselenocysteine; Selenate; Selenohomocysteine; L-Selenocystathionine; Methaneselenol; L-Seryl-tRNA(Sec); L-Selenocysteinyl-tRNA(Sec); O-Phosphoseryl-tRNA(Sec); Selenodiglutathione; Glutathioselenol; Trimethylselenonium; 1-Methylseleno-N-acetyl-D-galactosamine; Methylselenic acid; Methylselenopyruvate; Methylselenocysteine Se-oxide
